# Protein biosynthesis > translation elongation > eEF1 aminoacyl-tRNA binding factor activity > aminoacyl-tRNA binding factor (eEF1A)

Organism: Davidia involucrata
Source: MapMan bin assignment (PLAZA 5.0)

Genes assigned to this bin (7):
Dinv03739, Dinv11801, Dinv27225, Dinv32783, Dinv35718, Dinv37262, Dinv38217

Identifier: 17.5.1.1
Parent bin: Protein biosynthesis > translation elongation > eEF1 aminoacyl-tRNA binding factor activity
